7,8-dihydroneopterin triphosphate biosynthesis in Enterococcus pallens ATCC BAA-351

Class: Cofactor biosynthesis. Proteins placed by automatic annotation (unreviewed entries).

Sub-pathway: 7,8-dihydroneopterin triphosphate from GTP
Step 1 of 1: GTP cyclohydrolase I (EC 3.5.4.16). Genes: folE (UAU_04886, R2PVR5)
  GTP + H2O = 7,8-dihydroneopterin 3'-triphosphate + formate + H(+) [RHEA:17473]
